LPS lipid A biosynthesis in Cerasibacillus quisquiliarum

Class: Bacterial outer membrane biogenesis. Proteins placed by automatic annotation (unreviewed entries).

Member: UDP-N-acetylglucosamine diphosphorylase (EC 2.7.7.23); glucosamine-1-phosphate N-acetyltransferase (EC 2.3.1.157). Genes: glmU (CQU01_15140, A0A511UXB2)
  N-acetyl-alpha-D-glucosamine 1-phosphate + UTP + H(+) = UDP-N-acetyl-alpha-D-glucosamine + diphosphate [RHEA:13509]
  alpha-D-glucosamine 1-phosphate + acetyl-CoA = N-acetyl-alpha-D-glucosamine 1-phosphate + CoA + H(+) [RHEA:13725]
